Abscisate biosynthesis in Prunus avium

Class: Plant hormone biosynthesis. Proteins placed by automatic annotation (unreviewed entries).

Member: zeaxanthin epoxidase (EC 1.14.15.21). Genes: LOC110765909 (A0A6P5TCC7)
  all-trans-zeaxanthin + 4 reduced [2Fe-2S]-[ferredoxin] + 2 O2 + 4 H(+) = all-trans-violaxanthin + 4 oxidized [2Fe-2S]-[ferredoxin] + 2 H2O [RHEA:32443]
